FMN biosynthesis in Alkalibacterium olivapovliticus

Class: Cofactor biosynthesis. Proteins placed by automatic annotation (unreviewed entries).

Sub-pathway: FMN from riboflavin (ATP route)
Step 1 of 1: riboflavin kinase (EC 2.7.1.26); FAD synthase (EC 2.7.7.2). Genes: CLV38_10142 (A0A2T0WBN7)
  riboflavin + ATP = FMN + ADP + H(+) [RHEA:14357]
  FMN + ATP + H(+) = FAD + diphosphate [RHEA:17237]
